# Chromatin organisation > post-translational histone modification > histone arginine methylation > TDRD3-TOP3B methyl-arginine reader complex > topoisomerase component TOP3b

Organism: Hordeum vulgare
Source: MapMan bin assignment (PLAZA 5.0)

Genes assigned to this bin (1):
- Horvu_MOREX_5H01G440000

Identifier: 12.3.4.3.2
Parent bin: Chromatin organisation > post-translational histone modification > histone arginine methylation > TDRD3-TOP3B methyl-arginine reader complex
